Bostr.3359s0081 targets
Boechera stricta, PlantRegMap

Method: promoter motif matches that lie in conserved elements or pass the FunTFBS conservation filter

Targets with a functional binding site (FunTFBS) (5):
Bostr.13129s0035, Bostr.18473s0064, Bostr.22545s0001, Bostr.28625s0143, Bostr.6864s0075

Targets with a motif in a conserved element (42):
Bostr.0556s0770, Bostr.0568s0186, Bostr.0568s0400, Bostr.0568s0510, Bostr.10180s0004, Bostr.12863s0004, Bostr.13158s0150, Bostr.13158s0159, Bostr.15654s0046, Bostr.15774s0033, Bostr.15774s0072, Bostr.18351s0036, Bostr.19424s0537, Bostr.19424s0665, Bostr.19424s0743, Bostr.20055s0019, Bostr.23794s0476, Bostr.24513s0089, Bostr.24513s0108, Bostr.24513s0109, Bostr.25219s0475, Bostr.25219s0476, Bostr.25463s0399, Bostr.2570s0119, Bostr.25993s0008,
Bostr.25993s0514, Bostr.2618s0037, Bostr.26326s0108, Bostr.26675s0138, Bostr.26675s0225, Bostr.26675s0359, Bostr.26675s0360, Bostr.26675s0423, Bostr.26833s0124, Bostr.26833s0410, Bostr.2983s0142, Bostr.4824s0032, Bostr.5022s0154, Bostr.7128s0141, Bostr.7128s0142, Bostr.7128s0200, Bostr.8819s0182
